Organism: Oleomonas cavernae. Proteins placed by automatic annotation (unreviewed entries).

Member: glucosamine-1-phosphate N-acetyltransferase (EC 2.3.1.157); UDP-N-acetylglucosamine diphosphorylase (EC 2.7.7.23). Genes: glmU (D3874_06705, A0A418W9P8)
  alpha-D-glucosamine 1-phosphate + acetyl-CoA = N-acetyl-alpha-D-glucosamine 1-phosphate + CoA + H(+) [RHEA:13725]
  N-acetyl-alpha-D-glucosamine 1-phosphate + UTP + H(+) = UDP-N-acetyl-alpha-D-glucosamine + diphosphate [RHEA:13509]
Member: UDP-3-O-(3-hydroxymyristoyl)glucosamine N-acyltransferase (EC 2.3.1.191). Genes: lpxD (D3874_10720, A0A418WBP4)
  a UDP-3-O-[(3R)-3-hydroxyacyl]-alpha-D-glucosamine + a (3R)-hydroxyacyl-[ACP] = a UDP-2-N,3-O-bis[(3R)-3-hydroxyacyl]-alpha-D-glucosamine + holo-[ACP] + H(+) [RHEA:53836]

Pathway: LPS lipid A biosynthesis (bacterial outer membrane biogenesis) in Oleomonas cavernae.
